1,6-anhydro-N-acetylmuramate degradation in Crenobacter luteus

Class: Amino-sugar metabolism. Proteins placed by automatic annotation (unreviewed entries).

Member: anhydro-N-acetylmuramic acid kinase (EC 2.7.1.170). Genes: anmK (AVW16_04805, A0A163DPK6)
  1,6-anhydro-N-acetyl-beta-muramate + ATP + H2O = N-acetyl-D-muramate 6-phosphate + ADP + H(+) [RHEA:24952]
